Proline degradation in Candidatus Kuenenia stuttgartiensis

Genome GCF_900232105.1 (Planctomycetota); 1 of 2 orthologous groups present.

- AdhE, Succinate-semialdehyde dehydrogenase (COG1012; EC 1.2.1.16): KSMBR1_RS02765 (WP_099323957.1, 455 aa), KSMBR1_RS03180 (WP_099324032.1, 540 aa), KSMBR1_RS16770 (WP_099326347.1, 494 aa)
  (1) succinate semialdehyde + NADP(+) + H2O = succinate + NADPH + 2 H(+). (2) succinate semialdehyde + NAD(+) + H2O = succinate + NADH + 2 H(+)
Not found in this genome: PutA (COG0506)
